MapMan bin: Cell cycle organisation > organelle division > mitochondrion and peroxisome division > DRP3-recruiting factor (FIS1)
Species: Oryza brachyantha
Database: MapMan bin assignment (PLAZA 5.0)
Identifier: 13.6.2.2
Parent bin: Cell cycle organisation > organelle division > mitochondrion and peroxisome division

Genes assigned to this bin (3):
- LOC102715189 (mitochondrial fission 1 protein A-like)
- OB01G53200
- OB05G22680
